One subsystem of AGORA2 Bacteroides acidifaciens ERR2221207, a genome-scale metabolic model of Bacteroides acidifaciens ERR2221207, version 2.01: 12 reactions and 20 genes.

- 2 ATP + L-glutamine + H2O + Bicarbonate → 2 ADP + Carbamoyl phosphate + L-glutamate + 2 H+ + phosphate in the cytosol. Carbamoyl-Phosphate Synthase (Glutamine-Hydrolysing) (EC 6.3.5.5), encoded by (ERR2221207.contigs.RAST.CDS.1308 or ERR2221207.contigs.RAST.CDS.3408) and ERR2221207.contigs.RAST.CDS.3407.
- L-aspartate + Carbamoyl phosphate → N-Carbamoyl-L-aspartate + H+ + phosphate in the cytosol. aspartate carbamoyltransferase (EC 2.1.3.2), encoded by ERR2221207.contigs.RAST.CDS.1876 or ERR2221207.contigs.RAST.CDS.1877.
- (S)-dihydroorotate + H2O ⇌ N-Carbamoyl-L-aspartate + H+ in the cytosol. Dihydroorotase (EC 3.5.2.3), encoded by ERR2221207.contigs.RAST.CDS.416.
- ATP + L-glutamine + H2O + UTP → ADP + CTP + L-glutamate + 2 H+ + phosphate in the cytosol. CTP Synthase (Glutamine) (EC 6.3.4.2), encoded by ERR2221207.contigs.RAST.CDS.1913.
- (S)-dihydroorotate + Ubiquinone-8 → Orotate + Ubiquinol-8 in the cytosol. dihydoorotic acid dehydrogenase (quinone8) (EC 1.3.5.2), encoded by (ERR2221207.contigs.RAST.CDS.90 or ERR2221207.contigs.RAST.CDS.1717) and ERR2221207.contigs.RAST.CDS.1716.
- Orotate + 5-Phospho-alpha-D-ribose 1-diphosphate → Orotidine 5-phosphate + Diphosphate in the cytosol. Orotidine-5-phosphate pyrophosphate phosphoribosyltransferase (EC 2.4.2.10), encoded by ERR2221207.contigs.RAST.CDS.3884.
- H+ + Orotidine 5-phosphate → CO2 + UMP in the cytosol. Orotidine-5-Phosphate Decarboxylase (EC 4.1.1.23), encoded by ERR2221207.contigs.RAST.CDS.578.
- (S)-dihydroorotate + Menaquinone 8 → Menaquinol 8 + Orotate in the cytosol. dihydroorotic acid (menaquinone-8) (EC 1.3.5.2), encoded by (ERR2221207.contigs.RAST.CDS.90 or ERR2221207.contigs.RAST.CDS.1717) and ERR2221207.contigs.RAST.CDS.1716.
- ATP + Uridine → ADP + H+ + UMP in the cytosol. Uridine Kinase (ATP:Uridine) (EC 2.7.1.213, 2.7.1.48), encoded by ERR2221207.contigs.RAST.CDS.2660 or ERR2221207.contigs.RAST.CDS.4038.
- GTP + Uridine → GDP + H+ + UMP in the cytosol. uridine kinase (GTP:Uridine) (EC 2.7.1.48), encoded by ERR2221207.contigs.RAST.CDS.2660 or ERR2221207.contigs.RAST.CDS.4038.
- ITP(3-) + Uridine → H+ + IDP(3-) + UMP in the cytosol. uridine kinase (ITP:Uridine) (EC 2.7.1.48), encoded by ERR2221207.contigs.RAST.CDS.4038 or ERR2221207.contigs.RAST.CDS.2660.
- alpha-D-Ribose 5-phosphate + uracil ⇌ H2O + Pseudouridine 5-phosphate in the cytosol. yUMP synthetase (EC 4.2.1.70), encoded by (ERR2221207.contigs.RAST.CDS.600 and ERR2221207.contigs.RAST.CDS.3796) or (ERR2221207.contigs.RAST.CDS.1595 and unknown genes and ERR2221207.contigs.RAST.CDS.3902 and ERR2221207.contigs.RAST.CDS.1194 and ERR2221207.contigs.RAST.CDS.1306).

Genes: ERR2221207.contigs.RAST.CDS.1876, ERR2221207.contigs.RAST.CDS.1877, ERR2221207.contigs.RAST.CDS.1308, ERR2221207.contigs.RAST.CDS.3408, ERR2221207.contigs.RAST.CDS.3407, ERR2221207.contigs.RAST.CDS.1913, ERR2221207.contigs.RAST.CDS.90, ERR2221207.contigs.RAST.CDS.1717, ERR2221207.contigs.RAST.CDS.1716, ERR2221207.contigs.RAST.CDS.416, ERR2221207.contigs.RAST.CDS.578, ERR2221207.contigs.RAST.CDS.3884, ERR2221207.contigs.RAST.CDS.2660, ERR2221207.contigs.RAST.CDS.4038, ERR2221207.contigs.RAST.CDS.600, ERR2221207.contigs.RAST.CDS.3796, ERR2221207.contigs.RAST.CDS.1595, ERR2221207.contigs.RAST.CDS.3902, ERR2221207.contigs.RAST.CDS.1194, ERR2221207.contigs.RAST.CDS.1306

Subsystem: Pyrimidine synthesis